# Vesicle trafficking > exocytic trafficking > Exocyst complex > component EXO84

Organism: Chara braunii
Source: MapMan bin assignment (PLAZA 5.0)

Genes assigned to this bin (1):
- CBR_g38266

Identifier: 22.5.1.8
Parent bin: Vesicle trafficking > exocytic trafficking > Exocyst complex
